A KEGG organism pathway
Organism: Comamonas flocculans (Prokaryotes > Bacteria > Betaproteobacteria > Comamonas)
Projected from a reference pathway through KEGG orthologs, so not all of it need apply to this organism.

## Reactions
Propanoyl-CoA <=> Propenoyl-CoA. Electron-transferring flavoprotein + Propanoyl-CoA <=> Reduced electron-transferring flavoprotein + Propenoyl-CoA (R04432, EC 1.3.8.1). Catalysed by butyryl-CoA dehydrogenase: FOZ74_04810.
Propenoyl-CoA <=> 3-Hydroxypropionyl-CoA. 3-Hydroxypropionyl-CoA <=> Propenoyl-CoA + H2O (R03045, EC 4.2.1.17). Catalysed by enoyl-CoA hydratase: FOZ74_04650; 3-hydroxyacyl-CoA dehydrogenase / enoyl-CoA hydratase / 3-hydroxybutyryl-CoA epimerase: FOZ74_09840.
3-Oxopropanoate => Acetyl-CoA. 3-Oxopropanoate + CoA + NAD+ <=> Acetyl-CoA + CO2 + NADH + H+ (R00705, EC 1.2.1.18, 1.2.1.27). Catalysed by malonate-semialdehyde dehydrogenase (acetylating) / methylmalonate-semialdehyde dehydrogenase: FOZ74_14555.
3-Oxopropanoate => Acetyl-CoA. 3-Oxopropanoate + CoA + NADP+ <=> Acetyl-CoA + CO2 + NADPH + H+ (R00706, EC 1.2.1.18). Catalysed by malonate-semialdehyde dehydrogenase (acetylating) / methylmalonate-semialdehyde dehydrogenase: FOZ74_14555.
3-Oxopropanoate <=> beta-Alanine. L-Alanine + 3-Oxopropanoate <=> Pyruvate + beta-Alanine (R00907, EC 2.6.1.18). Catalysed by beta-alanine--pyruvate transaminase: FOZ74_08140.
beta-Alanine => Pantothenate. ATP + (R)-Pantoate + beta-Alanine <=> AMP + Diphosphate + Pantothenate (R02473, EC 6.3.2.1). Catalysed by pantoate--beta-alanine ligase: FOZ74_11835.
L-Aspartate => beta-Alanine. L-Aspartate <=> beta-Alanine + CO2 (R00489, EC 4.1.1.11). Catalysed by aspartate 1-decarboxylase: FOZ74_04920.
3-Ureidopropionate <=> beta-Alanine. 3-Ureidopropionate + H2O <=> beta-Alanine + CO2 + Ammonia (R00905, EC 3.5.1.6). Catalysed by beta-ureidopropionase / N-carbamoyl-L-amino-acid hydrolase: uraD (FOZ74_12555).

This pathway is beta-Alanine metabolism - Comamonas flocculans.
KEGG pathway cof00410
Class: Metabolism > Metabolism of other amino acids
